A KEGG organism pathway
Organism: Arcobacter aquimarinus (Prokaryotes > Bacteria > Campylobacterota > Arcobacter)
The steps and any description are KEGG's general ones. This genome's genes are matched to them by orthology.

Reactions
- L-Aspartate => 4-Phospho-L-aspartate. ATP + L-Aspartate <=> ADP + 4-Phospho-L-aspartate (R00480, EC 2.7.2.4). Catalysed by aspartate kinase: lysC (AAQM_1270).
- Sulfate => Adenylyl sulfate. ATP + Sulfate <=> Diphosphate + Adenylyl sulfate (R00529, EC 2.7.7.4). Catalysed by sulfate adenylyltransferase subunit 1: cysN (AAQM_2505); sulfate adenylyltransferase subunit 2: cysD (AAQM_2504).
- Pyruvate + L-Aspartate 4-semialdehyde => (2S,4S)-4-Hydroxy-2,3,4,5-tetrahydrodipicolinate. L-Aspartate 4-semialdehyde + Pyruvate <=> (2S,4S)-4-Hydroxy-2,3,4,5-tetrahydrodipicolinate + H2O (R10147, EC 4.3.3.7). Catalysed by 4-hydroxy-tetrahydrodipicolinate synthase: dapA (AAQM_0899).
- (2S,4S)-4-Hydroxy-2,3,4,5-tetrahydrodipicolinate => 2,3,4,5-Tetrahydrodipicolinate. 2,3,4,5-Tetrahydrodipicolinate + NAD+ + H2O <=> (2S,4S)-4-Hydroxy-2,3,4,5-tetrahydrodipicolinate + NADH + H+ (R04198, EC 1.17.1.8). Catalysed by 4-hydroxy-tetrahydrodipicolinate reductase: dapB (AAQM_2266).
- (2S,4S)-4-Hydroxy-2,3,4,5-tetrahydrodipicolinate => 2,3,4,5-Tetrahydrodipicolinate. 2,3,4,5-Tetrahydrodipicolinate + NADP+ + H2O <=> (2S,4S)-4-Hydroxy-2,3,4,5-tetrahydrodipicolinate + NADPH + H+ (R04199, EC 1.17.1.8). Catalysed by 4-hydroxy-tetrahydrodipicolinate reductase: dapB.

Other genes on the map
- asd (AAQM_1958): aspartate-semialdehyde dehydrogenase [K00133; EC 1.2.1.11]

The pathway described above: Monobactam biosynthesis - Arcobacter aquimarinus
KEGG pathway aaqi00261
Class: Metabolism > Biosynthesis of other secondary metabolites
